Organism: Candidatus Syntrophocurvum alkaliphilum. Proteins placed by automatic annotation (unreviewed entries).

Sub-pathway: (S)-dihydroorotate from bicarbonate
Step 1 of 3: carbamoyl-phosphate synthase (glutamine-hydrolyzing) (EC 6.3.5.5); glutaminase (EC 3.5.1.2). Genes: carA (SYNTR_1075, A0A6I6D9Y9)
  hydrogencarbonate + L-glutamine + 2 ATP + H2O = carbamoyl phosphate + L-glutamate + 2 ADP + phosphate + 2 H(+) [RHEA:18633]
  L-glutamine + H2O = L-glutamate + NH4(+) [RHEA:15889]
Step 1 of 3: carbamoyl-phosphate synthase (glutamine-hydrolyzing) (EC 6.3.5.5); carbamoyl-phosphate synthase (ammonia) (EC 6.3.4.16). Genes: carB (SYNTR_1074, A0A6I6DEW6)
  hydrogencarbonate + L-glutamine + 2 ATP + H2O = carbamoyl phosphate + L-glutamate + 2 ADP + phosphate + 2 H(+) [RHEA:18633]
  hydrogencarbonate + NH4(+) + 2 ATP = carbamoyl phosphate + 2 ADP + phosphate + 2 H(+) [RHEA:18029]
Step 2 of 3: aspartate carbamoyltransferase (EC 2.1.3.2). Genes: pyrB (SYNTR_1077, A0A6I6DH35)
  carbamoyl phosphate + L-aspartate = N-carbamoyl-L-aspartate + phosphate + H(+) [RHEA:20013]
Step 3 of 3: dihydroorotase (EC 3.5.2.3). Genes: pyrC (SYNTR_1076, A0A6I6DBJ9)
  (S)-dihydroorotate + H2O = N-carbamoyl-L-aspartate + H(+) [RHEA:24296]

Sub-pathway: orotate from (S)-dihydroorotate (NAD(+) route)
Step 1 of 1: dihydroorotate dehydrogenase (NAD(+)) (EC 1.3.1.14). Genes: pyrD (SYNTR_1072, A0A6I6DA87)
  (S)-dihydroorotate + NAD(+) = orotate + NADH + H(+) [RHEA:13513]
  (S)-dihydroorotate + A = orotate + AH2 [RHEA:18073]

Sub-pathway: UMP from orotate
Step 1 of 2: orotate phosphoribosyltransferase (EC 2.4.2.10). Genes: pyrE (SYNTR_1070, A0A6I6DH88)
  orotidine 5'-phosphate + diphosphate = orotate + 5-phospho-alpha-D-ribose 1-diphosphate [RHEA:10380]
Step 2 of 2: orotidine-5'-phosphate decarboxylase (EC 4.1.1.23). Genes: pyrF (SYNTR_1071, A0A6I6DIE9)
  orotidine 5'-phosphate + H(+) = UMP + CO2 [RHEA:11596]

Not placed at a step:
Other members. Genes: pyrK (SYNTR_1073, A0A6I6DEN1)

Pathway: UMP biosynthesis via de novo pathway (pyrimidine metabolism) in Candidatus Syntrophocurvum alkaliphilum.
